Pathway: Nitrotoluene degradation - Fusobacterium ulcerans
KEGG pathway ful00633
Organism: Fusobacterium ulcerans (Prokaryotes > Bacteria > Fusobacteriota > Fusobacterium)
Projected from a reference pathway through KEGG orthologs, so not all of it need apply to this organism.
Class: Metabolism > Xenobiotics biodegradation and metabolism

## Reactions
- 2,4-Diamino-6-nitrotoluene <=> 2,4-Diamino-6-hydroxylaminotoluene (R08034, EC 1.2.7.1). Catalysed by pyruvate ferredoxin oxidoreductase alpha subunit: porA (C4N20_03940), porA (C4N20_13130), porA (C4N20_09940); pyruvate ferredoxin oxidoreductase beta subunit: C4N20_03935, C4N20_13135, C4N20_09935; pyruvate ferredoxin oxidoreductase delta subunit: C4N20_03945, C4N20_13125, C4N20_09945; pyruvate ferredoxin oxidoreductase gamma subunit: C4N20_09950, C4N20_03950, C4N20_13120; anaerobic carbon-monoxide dehydrogenase iron sulfur subunit: C4N20_08020.

## Compounds on the reference map, across all species
4-Cresol; (S)-Methylmalonate semialdehyde; 2,4-Dinitrotoluene; 2,4-Diaminotoluene; Trinitrotoluene; 4-Hydroxylamino-2,6-dinitrotoluene; 2-Hydroxylamino-4,6-dinitrotoluene; 4-Amino-2,6-dinitrotoluene; 2-Amino-4,6-dinitrotoluene; 2,4-Diamino-6-nitrotoluene; 2,6-Diamino-4-nitrotoluene; 2-Amino-4-nitrotoluene; 2,4-Diamino-6-hydroxylaminotoluene; 2,4,6-Triaminotoluene; 2,4,6-Trihydroxytoluene; 2,4-Dihydroxylamino-6-nitrotoluene; 4-Amino-2-hydroxylamino-6-nitrotoluene; 4,4',6,6'-Tetranitro-2,2'-azoxytoluene; 2,4',6,6'-Tetranitro-2',4-azoxytoluene; 2,2',6,6'-Tetranitro-4,4'-azoxytoluene; 2-Amino-5-hydroxyl-4-hydroxylamino-6-nitrotoluene; 4-Acetamido-2-amino-6-nitrotoluene; 4-Methyl-5-nitrocatechol; 2-Hydroxy-5-methylquinone; 2,4,5-Trihydroxytoluene; cis,cis-2,4-Dihydroxy-5-methyl-6-oxo-2,4-hexadienoate; 4-Amino-2-nitrotoluene

## Related pathways
- Valine, leucine and isoleucine degradation
